One subsystem of Gut microbiome atlas model msp_1240, a genome-scale metabolic model of unclassified Holdemanella (metagenomic species pangenome msp_1240): 4 reactions.
The model file names no subsystems; reactions are grouped by the subsystem or pathway that their identifiers have in BiGG, VMH, KEGG or MetaCyc, so a group may be only a fragment of its pathway.

1. L-Leucine:2-oxoglutarate aminotransferase, EC 2.6.1.42, 2.6.1.6, 2.6.1.67
   2-Oxoglutarate + L-Leucine <=> L-Glutamate + 4MOP  (cytosol)

2. L-Valine:2-oxoglutarate aminotransferase, EC 2.6.1.42, 2.6.1.6
   2-Oxoglutarate + L-Valine <=> L-Glutamate + 3-Methyl-2-oxobutanoate  (cytosol)

3. L-Isoleucine:2-oxoglutarate aminotransferase, EC 2.6.1.42
   2-Oxoglutarate + L-Isoleucine <=> L-Glutamate + 3MOP  (cytosol)

4. (S)-Methylmalonate semialdehyde:NAD+ oxidoreductase, EC 1.2.1.3
   H2O + NAD + 3-Oxo-2-methylpropanoate => NADH + 2 H+ + Methylmalonate  (cytosol)

Subsystem: Valine, leucine and isoleucine degradation